A KEGG organism pathway
Organism: Blautia wexlerae (Prokaryotes > Bacteria > Clostridia > Blautia)
Genes are placed on KEGG's reference pathway by orthology. The organism may not use every step.

Reaction sequence 1:
(1) Acetyl-CoA <=> Acetyl phosphate. Acetyl-CoA + Orthophosphate <=> CoA + Acetyl phosphate (R00230, EC 2.3.1.8). Catalysed by phosphate acetyltransferase: pta (NQ550_07550); putative phosphotransacetylase: NQ550_05550, pduL (NQ550_11145).
(2) Acetyl phosphate <=> Acetate. ATP + Acetate <=> ADP + Acetyl phosphate (R00315, EC 2.7.2.1). Catalysed by acetate kinase: NQ550_07555.

Further reactions:
* Pyruvate <=> Acetyl-CoA. 2 Reduced ferredoxin + Acetyl-CoA + CO2 + 2 H+ <=> 2 Oxidized ferredoxin + Pyruvate + CoA (R01196, EC 1.2.7.1). Catalysed by pyruvate-ferredoxin/flavodoxin oxidoreductase: nifJ (NQ550_10980).
* Pyruvate <=> Acetyl-CoA. Pyruvate + CoA + Oxidized flavodoxin <=> Acetyl-CoA + CO2 + Reduced flavodoxin (R10866, EC 1.2.8.1). Catalysed by pyruvate-ferredoxin/flavodoxin oxidoreductase: nifJ.
* Pyruvate <=> Phosphoenolpyruvate. ATP + Pyruvate + Orthophosphate <=> AMP + Phosphoenolpyruvate + Diphosphate (R00206, EC 2.7.9.1). Catalysed by pyruvate, orthophosphate dikinase: ppdK (NQ550_11620).
* Phosphoenolpyruvate => Pyruvate. ATP + Pyruvate <=> ADP + Phosphoenolpyruvate (R00200, EC 2.7.1.40). Catalysed by pyruvate kinase: pyk (NQ550_16350).
* Acetyl phosphate => Acetate. Acetyl phosphate + H2O <=> Acetate + Orthophosphate (R00317, EC 3.6.1.7). Catalysed by acylphosphatase: NQ550_00765.
* Acetyl-CoA + Formate <=> Pyruvate. Acetyl-CoA + Formate <=> CoA + Pyruvate (R00212, EC 2.3.1.54). Catalysed by formate C-acetyltransferase: pflB (NQ550_10830).
* (S)-Malate <=> Pyruvate. (S)-Malate + NAD+ <=> Pyruvate + CO2 + NADH + H+ (R00214, EC 1.1.1.38). Catalysed by malate dehydrogenase (oxaloacetate-decarboxylating): NQ550_04710.
* Acetyl-CoA => Malonyl-CoA. ATP + Acetyl-CoA + HCO3- <=> ADP + Orthophosphate + Malonyl-CoA (R00742, EC 6.4.1.2). Catalysed by acetyl-CoA carboxylase, biotin carboxylase subunit: accC (NQ550_06570), accC (NQ550_10200), NQ550_14350; acetyl-CoA carboxylase biotin carboxyl carrier protein: accB (NQ550_06565), NQ550_10195, accB (NQ550_14360).
* Acetyl-CoA => alpha-Isopropylmalate. alpha-Isopropylmalate + CoA <=> Acetyl-CoA + 3-Methyl-2-oxobutanoic acid + H2O (R01213, EC 2.3.3.13). Catalysed by 2-isopropylmalate synthase: NQ550_10835.
* (R)-Lactate <=> Pyruvate. (R)-Lactate + NAD+ <=> Pyruvate + NADH + H+ (R00704, EC 1.1.1.28). Catalysed by D-lactate dehydrogenase: NQ550_07740.
* Oxaloacetate <=> Phosphoenolpyruvate. ATP + Oxaloacetate <=> ADP + Phosphoenolpyruvate + CO2 (R00341, EC 4.1.1.49). Catalysed by phosphoenolpyruvate carboxykinase (ATP): pckA (NQ550_13925).
* Phosphoenolpyruvate => Pyruvate. Nucleoside triphosphate + Pyruvate <=> NDP + Phosphoenolpyruvate (R02320, EC 2.7.1.40). Catalysed by pyruvate kinase: pyk.
* Oxaloacetate => Pyruvate. Oxaloacetate + 2 Sodium cation <=> Pyruvate + CO2 + 2 Sodium cation (R12212, EC 7.2.4.2). Catalysed by oxaloacetate decarboxylase (Na+ extruding) subunit alpha: NQ550_08255; carboxybiotin decarboxylase: NQ550_08250.
* (S)-Malate <=> Fumarate. (S)-Malate <=> Fumarate + H2O (R01082, EC 4.2.1.2). Catalysed by fumarate hydratase subunit alpha: NQ550_09300; fumarate hydratase subunit beta: NQ550_09305.
* (S)-Lactate <=> Pyruvate. (S)-Lactate + NAD+ <=> Pyruvate + NADH + H+ (R00703, EC 1.1.1.27). Catalysed by L-lactate dehydrogenase: NQ550_09250.
* Acetaldehyde <=> Acetyl-CoA. Acetaldehyde + CoA + NAD+ <=> Acetyl-CoA + NADH + H+ (R00228, EC 1.2.1.10). Catalysed by acetaldehyde dehydrogenase / alcohol dehydrogenase: adhE (NQ550_18220).
* Acetaldehyde <=> Acetate. Acetaldehyde + NAD+ + H2O <=> Acetate + NADH + H+ (R00710, EC 1.2.1.3). Catalysed by aldehyde dehydrogenase (NAD+): NQ550_11375.
* Ethanol <=> Acetaldehyde. Ethanol + NAD+ <=> Acetaldehyde + NADH + H+ (R00754, EC 1.1.1.1). Catalysed by acetaldehyde dehydrogenase / alcohol dehydrogenase: adhE.
* (R)-S-Lactoylglutathione => (R)-Lactate. (R)-S-Lactoylglutathione + H2O <=> Glutathione + (R)-Lactate (R01736, EC 3.1.2.6). Catalysed by hydroxyacylglutathione hydrolase: NQ550_12515.
* Methylglyoxal <=> (S)-Lactaldehyde. (S)-Lactaldehyde + NADP+ <=> Methylglyoxal + NADPH + H+ (R02260, EC 1.1.1.283). Catalysed by methylglyoxal/glyoxal reductase: NQ550_13545.
* (R)-S-Lactoylglutathione <=> Methylglyoxal. (R)-S-Lactoylglutathione <=> Glutathione + Methylglyoxal (R02530, EC 4.4.1.5). Catalysed by lactoylglutathione lyase: NQ550_06975.

The pathway described above: Pyruvate metabolism - Blautia wexlerae
KEGG pathway bwx00620
Class: Metabolism > Carbohydrate metabolism

Modules complete in this genome:
* Phosphate acetyltransferase-acetate kinase pathway, acetyl-CoA => acetate (M00579)
* Pyruvate oxidation, pyruvate => acetyl-CoA (M00307)
